MDP0000491277 targets
Malus domestica, PlantRegMap

Method: promoter scan with the factor's binding motif, no further support

Genes with the motif in their promoter (455):
MDP0000187568 MDP0000242033 MDP0000226879 MDP0000060056 MDP0000173095 MDP0000937817 MDP0000208381 MDP0000948037 MDP0000302007 MDP0000188396 MDP0000173856 MDP0000139592 MDP0000223058 MDP0000130639 MDP0000209877 MDP0000121840 MDP0000142869 MDP0000297567 MDP0000203505 MDP0000300924 MDP0000686185 MDP0000173054 MDP0000187703 MDP0000697530 MDP0000236719
MDP0000148016 MDP0000469772 MDP0000268313 MDP0000138382 MDP0000814162 MDP0000171836 MDP0000305070 MDP0000130511 MDP0000252692 MDP0000515577 MDP0000143728 MDP0000196881 MDP0000848905 MDP0000218797 MDP0000330925 MDP0000558200 MDP0000358521 MDP0000220270 MDP0000288752 MDP0000198622 MDP0000652683 MDP0000178649 MDP0000300910 MDP0000346621 MDP0000675233
MDP0000220638 MDP0000702868 MDP0000249666 MDP0000330648 MDP0000309477 MDP0000215424 MDP0000670935 MDP0000004749 MDP0000269048 MDP0000038096 MDP0000304900 MDP0000266687 MDP0000310092 MDP0000315557 MDP0000421528 MDP0000161599 MDP0000285833 MDP0000310375 MDP0000310771 MDP0000269694 MDP0000204103 MDP0000161945 MDP0000259871 MDP0000719154 MDP0000815929
MDP0000217465 MDP0000400783 MDP0000275953 MDP0000175169 MDP0000315560 MDP0000248506 MDP0000858983 MDP0000350718 MDP0000244957 MDP0000435938 MDP0000939172 MDP0000539667 MDP0000312758 MDP0000773784 MDP0000228549 MDP0000655196 MDP0000299270 MDP0000301476 MDP0000329147 MDP0000201049 MDP0000200363 MDP0000182695 MDP0000750157 MDP0000578316 MDP0000136431
MDP0000159528 MDP0000253189 MDP0000298960 MDP0000535274 MDP0000199512 MDP0000198418 MDP0000648844 MDP0000315843 MDP0000641730 MDP0000159620 MDP0000268916 MDP0000169719 MDP0000268960 MDP0000581271 MDP0000368184 MDP0000149028 MDP0000152862 MDP0000160582 MDP0000510890 MDP0000288877 MDP0000502873 MDP0000223447 MDP0000740700 MDP0000679280 MDP0000196054
MDP0000434867 MDP0000126565 MDP0000300543 MDP0000118824 MDP0000146424 MDP0000537161 MDP0000292085 MDP0000129143 MDP0000581832 MDP0000220880 MDP0000738379 MDP0000191557 MDP0000436861 MDP0000128946 MDP0000213784 MDP0000157430 MDP0000135282 MDP0000852030 MDP0000471083 MDP0000267657 MDP0000438056 MDP0000582320 MDP0000162759 MDP0000173711 MDP0000255887
MDP0000154840 MDP0000261160 MDP0000776452 MDP0000357782 MDP0000512791 MDP0000287503 MDP0000241262 MDP0000757090 MDP0000910818 MDP0000137021 MDP0000150295 MDP0000610902 MDP0000188012 MDP0000566690 MDP0000517865 MDP0000168897 MDP0000314565 MDP0000354481 MDP0000859573 MDP0000254225 MDP0000249923 MDP0000156937 MDP0000313598 MDP0000711426 MDP0000911947
MDP0000292029 MDP0000340167 MDP0000171907 MDP0000142459 MDP0000154502 MDP0000302003 MDP0000542929 MDP0000266474 MDP0000279826 MDP0000152002 MDP0000175027 MDP0000316067 MDP0000359924 MDP0000659978 MDP0000136520 MDP0000655939 MDP0000910149 MDP0000169685 MDP0000124510 MDP0000364232 MDP0000204052 MDP0000282494 MDP0000905117 MDP0000521151 MDP0000235119
MDP0000301262 MDP0000201120 MDP0000223251 MDP0000160600 MDP0000279905 MDP0000703867 MDP0000165846 MDP0000119680 MDP0000904158 MDP0000764262 MDP0000174715 MDP0000276831 MDP0000161056 MDP0000903928 MDP0000289336 MDP0000893073 MDP0000890335 MDP0000892376 MDP0000933319 MDP0000357884 MDP0000231452 MDP0000255481 MDP0000155770 MDP0000198193 MDP0000942443
MDP0000302708 MDP0000428265 MDP0000444791 MDP0000143270 MDP0000343281 MDP0000562538 MDP0000164909 MDP0000133490 MDP0000711427 MDP0000239152 MDP0000288143 MDP0000580263 MDP0000724111 MDP0000653824 MDP0000120430 MDP0000263763 MDP0000165080 MDP0000060059 MDP0000317300 MDP0000748642 MDP0000134381 MDP0000190275 MDP0000155799 MDP0000038100 MDP0000033325
MDP0000238217 MDP0000321222 MDP0000133485 MDP0000172360 MDP0000545023 MDP0000302898 MDP0000687446 MDP0000140519 MDP0000123797 MDP0000154844 MDP0000281905 MDP0000367944 MDP0000218248 MDP0000602493 MDP0000492198 MDP0000359001 MDP0000781712 MDP0000541867 MDP0000212129 MDP0000154144 MDP0000221809 MDP0000170296 MDP0000460644 MDP0000119035 MDP0000206256
MDP0000816151 MDP0000184887 MDP0000160555 MDP0000245412 MDP0000255540 MDP0000359053 MDP0000241200 MDP0000146816 MDP0000781098 MDP0000287580 MDP0000132226 MDP0000203552 MDP0000223105 MDP0000180107 MDP0000903351 MDP0000313666 MDP0000137574 MDP0000282177 MDP0000605118 MDP0000314519 MDP0000316929 MDP0000366240 MDP0000370090 MDP0000576955 MDP0000869889
MDP0000196953 MDP0000633847 MDP0000364547 MDP0000171922 MDP0000196026 MDP0000186614 MDP0000166234 MDP0000161317 MDP0000250728 MDP0000565661 MDP0000313729 MDP0000648218 MDP0000303683 MDP0000292284 MDP0000300460 MDP0000179804 MDP0000424398 MDP0000170345 MDP0000195798 MDP0000144116 MDP0000274163 MDP0000287047 MDP0000303179 MDP0000253572 MDP0000895663
MDP0000568650 MDP0000137792 MDP0000319907 MDP0000220986 MDP0000154902 MDP0000262822 MDP0000274811 MDP0000184629 MDP0000799816 MDP0000578211 MDP0000190550 MDP0000350457 MDP0000928314 MDP0000273242 MDP0000132567 MDP0000803862 MDP0000320372 MDP0000149396 MDP0000174414 MDP0000803333 MDP0000762019 MDP0000163436 MDP0000429067 MDP0000157363 MDP0000213980
MDP0000147957 MDP0000842545 MDP0000268973 MDP0000155374 MDP0000690113 MDP0000755342 MDP0000315647 MDP0000751862 MDP0000300438 MDP0000121896 MDP0000199945 MDP0000610278 MDP0000154696 MDP0000239684 MDP0000551528 MDP0000135889 MDP0000279502 MDP0000189960 MDP0000926697 MDP0000169933 MDP0000559463 MDP0000318678 MDP0000302683 MDP0000298189 MDP0000202119
MDP0000177588 MDP0000706379 MDP0000796883 MDP0000265189 MDP0000510857 MDP0000219383 MDP0000139164 MDP0000159233 MDP0000649942 MDP0000143571 MDP0000222578 MDP0000587802 MDP0000120269 MDP0000156647 MDP0000165993 MDP0000258859 MDP0000172188 MDP0000171287 MDP0000406733 MDP0000143133 MDP0000129051 MDP0000344053 MDP0000224017 MDP0000456172 MDP0000207149
MDP0000228730 MDP0000304577 MDP0000281900 MDP0000327175 MDP0000945169 MDP0000316633 MDP0000942015 MDP0000196621 MDP0000156607 MDP0000157487 MDP0000231231 MDP0000151159 MDP0000217227 MDP0000558542 MDP0000144925 MDP0000299953 MDP0000203469 MDP0000206961 MDP0000121657 MDP0000237640 MDP0000266289 MDP0000736167 MDP0000038094 MDP0000318199 MDP0000182252
MDP0000321479 MDP0000231093 MDP0000560596 MDP0000128461 MDP0000213610 MDP0000142193 MDP0000159551 MDP0000225950 MDP0000363586 MDP0000305134 MDP0000696259 MDP0000298165 MDP0000303781 MDP0000165108 MDP0000183927 MDP0000177950 MDP0000181339 MDP0000152705 MDP0000303543 MDP0000311361 MDP0000175309 MDP0000133936 MDP0000267683 MDP0000228719 MDP0000131978
MDP0000743239 MDP0000183109 MDP0000283089 MDP0000305104 MDP0000168690
